MapMan bin: Photosynthesis > photophosphorylation > photosystem I > PS-I complex > apoprotein component PsaB
Species: Triticum aestivum
Database: MapMan bin assignment (PLAZA 5.0)
Identifier: 1.1.4.2.2
Parent bin: Photosynthesis > photophosphorylation > photosystem I > PS-I complex

Genes assigned to this bin (2):
- TraesCS1D03G0466000
- TraesCS2B03G1229100
